One subsystem of EMBL GEMs Gordonia kroppenstedtii DSM 45133 NP8 5, a genome-scale metabolic model of Gordonia kroppenstedtii DSM 45133 NP8 5: 9 reactions and 11 genes.
The model file names no subsystems; reactions are grouped by the subsystem or pathway that their identifiers have in BiGG, VMH, KEGG or MetaCyc, so a group may be only a fragment of its pathway.

- Mycothiol (reduced) + Bimane → 2 H+ + Bimane conjugated mycothiol (mtb) in the cytosol. BMNMSHS, no gene assigned.
- ATP + L-Cysteine + 1D-myo-inositol 2-deoxy-D-glucopyranoside → AMP + 2 H+ + Diphosphate + Cys-1D-myo-inositol 2-deoxy-D-glucopyranoside in the cytosol. Cys-1D-myo-inositol 2-deoxy-D-glucopyranoside synthase, encoded by WP_018179328.1.
- 2 H+ [cytosol] + Menaquinol 8 [cytosol] + 0.5 O2 [cytosol] → H2O [cytosol] + Menaquinone 8 [cytosol] + 2 H+ [extracellular space]. CYTBD2, encoded by WP_018177992.1 and WP_018177993.1 and WP_018177994.1 and WP_043450651.1.
- Nicotinamide adenine dinucleotide phosphate + 2 Mycothiol (reduced) ⇌ H+ + Nicotinamide adenine dinucleotide phosphate - reduced + Mycothiol (oxidized - dimer) in the cytosol. MYCTR, encoded by WP_018178961.1.
- Oxidized glutathione + 2 Mycothiol (reduced) ⇌ 2 Reduced glutathione + Mycothiol (oxidized - dimer) in the cytosol. MYCTR2, encoded by WP_018178961.1.
- Hydrogen peroxide + Methanol → Formaldehyde + 2 H2O in the cytosol. Peroxidase (multiple substrates) (EC 1.11.1.7), encoded by WP_026303178.1.
- Formaldehyde + H2O + Nicotinamide adenine dinucleotide → Formate + 2 H+ + Nicotinamide adenine dinucleotide - reduced in the cytosol. Aldehyde dehydrogenase  formaldehyde  NAD (EC 1.2.1.46), encoded by WP_018179711.1 or WP_018179856.1 or WP_026303427.1.
- ATP + Coenzyme A + Formate → AMP + Formyl-CoA + Diphosphate in the cytosol. FORMCOAL, no gene assigned.
- Formyl-CoA + H2O → Coenzyme A + Formate + H+ in the cytosol. Formyl coa hydrolase (EC 3.1.2.10), encoded by WP_018177367.1.

Subsystem: Redox Metabolism